Flavobacterium_frigidarium_A4_bc51_testmultiplegenomes (TheMEMOLab/SalmonMicrobialGenomeAtlas_SMGA): Cysteine and methionine metabolism
Organism: Flavobacterium frigidarium
16 reactions and 20 genes.
The model file names no subsystems; reactions are grouped by the subsystem or pathway that their identifiers have in BiGG, VMH, KEGG or MetaCyc, so a group may be only a fragment of its pathway.

- H2O + S-Adenosyl-L-homocysteine ⇌ Adenosine + L-Homocysteine in the cytosol. S Adenosyl L homocysteine hydrolase (EC 3.3.1.1), encoded by Flavobacterium_frigidarium_A4_bc51__testmultiplegenomes.RAST.CDS.2769.
- L-Homocysteine + 5-Methyltetrahydrofolate ⇌ L-Methionine + 5,6,7,8-Tetrahydrofolate in the cytosol. 5 Methyltetrahydrofolate L homocysteine S methyltransferase (EC 2.1.1.13), encoded by Flavobacterium_frigidarium_A4_bc51__testmultiplegenomes.RAST.CDS.1914 or Flavobacterium_frigidarium_A4_bc51__testmultiplegenomes.RAST.CDS.1916.
- ATP + H2O + L-Methionine → H+ + Phosphate + Diphosphate + S-Adenosyl-L-methionine in the cytosol. ATP L methionine S adenosyltransferase (EC 2.5.1.6), encoded by Flavobacterium_frigidarium_A4_bc51__testmultiplegenomes.RAST.CDS.1935.
- L-Homocysteine + 5mthglu ⇌ L-Methionine + thglu in the cytosol. 5 Methyltetrahydropteroyltri L glutamate L homocysteine S methyltransferase (EC 2.1.1.14), encoded by Flavobacterium_frigidarium_A4_bc51__testmultiplegenomes.RAST.CDS.2741.
- H2O + L-Methionine + Oxidized thioredoxin ⇌ Reduced thioredoxin + L-Methionine Sulfoxide in the cytosol. L methionine oxidized thioredoxin S oxidoreductase (EC 1.8.4.13, 1.8.4.14), encoded by (Flavobacterium_frigidarium_A4_bc51__testmultiplegenomes.RAST.CDS.39 or Flavobacterium_frigidarium_A4_bc51__testmultiplegenomes.RAST.CDS.1327) or Flavobacterium_frigidarium_A4_bc51__testmultiplegenomes.RAST.CDS.1326.
- O Acetyl L homoserine + Reduced thioredoxin + Thiosulfate → H+ + L-Homocysteine + Acetate + Oxidized thioredoxin + Sulfite in the cytosol. O acetyl L homoserine acetate lyase L homocysteine forming, encoded by Flavobacterium_frigidarium_A4_bc51__testmultiplegenomes.RAST.CDS.1252 or Flavobacterium_frigidarium_A4_bc51__testmultiplegenomes.RAST.CDS.1933 or Flavobacterium_frigidarium_A4_bc51__testmultiplegenomes.RAST.CDS.1927.
- Acetyl-CoA + L-Serine → CoA + O-Acetyl-L-serine in the cytosol. acetyl CoA L serine O acetyltransferase (EC 2.3.1.30), encoded by Flavobacterium_frigidarium_A4_bc51__testmultiplegenomes.RAST.CDS.1411.
- O-Acetyl-L-serine + Hydrogen sulfide → Acetate + L-Cysteine in the cytosol. O3 acetyl L serine hydrogen sulfide 2 amino 2 carboxyethyltransferase (EC 2.5.1.47, 2.5.1.65), encoded by Flavobacterium_frigidarium_A4_bc51__testmultiplegenomes.RAST.CDS.1412.
- H2O + L-Cysteine → H+ + Pyruvate + Ammonium + Hydrogen sulfide in the cytosol. L Cysteine hydrogen sulfide lyase deaminating pyruvate forming (EC 4.1.99.1, 4.4.1.1, 4.4.1.28), encoded by Flavobacterium_frigidarium_A4_bc51__testmultiplegenomes.RAST.CDS.2517.
- Hydrogen sulfide + O Acetyl L homoserine → L-Homocysteine + Acetate in the cytosol. O acetyl L homoserine hydrogen sulfide S 3 amino 3 carboxypropyltransferase (EC 2.5.1.49, 4.2.99.10), encoded by Flavobacterium_frigidarium_A4_bc51__testmultiplegenomes.RAST.CDS.1252 or Flavobacterium_frigidarium_A4_bc51__testmultiplegenomes.RAST.CDS.1933 or Flavobacterium_frigidarium_A4_bc51__testmultiplegenomes.RAST.CDS.1927.
- Hydrogen sulfide + O-Succinyl-L-homoserine → L-Homocysteine + Succinate in the cytosol. O4 succinyl L homoserine hydrogen sulfide S 3 amino 3 carboxypropyltransferase (EC 2.5.1.-, 2.5.1.48), encoded by Flavobacterium_frigidarium_A4_bc51__testmultiplegenomes.RAST.CDS.1933 or Flavobacterium_frigidarium_A4_bc51__testmultiplegenomes.RAST.CDS.1252 or Flavobacterium_frigidarium_A4_bc51__testmultiplegenomes.RAST.CDS.1927.
- L-Cysteine + O-Succinyl-L-homoserine ⇌ H+ + Succinate + L-Cystathionine in the cytosol. O Succinyl L homoserine succinate lyase adding cysteine (EC 2.5.1.48, 4.2.99.9), encoded by Flavobacterium_frigidarium_A4_bc51__testmultiplegenomes.RAST.CDS.1927 or Flavobacterium_frigidarium_A4_bc51__testmultiplegenomes.RAST.CDS.1933 or Flavobacterium_frigidarium_A4_bc51__testmultiplegenomes.RAST.CDS.1252.
- 2-Oxoglutarate + L-Cysteine ⇌ L-Glutamate + Mercaptopyruvate in the cytosol. L Cysteine 2 oxoglutarate aminotransferase (EC 2.6.1.1, 2.6.1.3), encoded by Flavobacterium_frigidarium_A4_bc51__testmultiplegenomes.RAST.CDS.2935 or Flavobacterium_frigidarium_A4_bc51__testmultiplegenomes.RAST.CDS.3132 or Flavobacterium_frigidarium_A4_bc51__testmultiplegenomes.RAST.CDS.1908.
- Acetyl-CoA + L-Homoserine → CoA + O Acetyl L homoserine in the cytosol. Acetyl CoA L homoserine O acetyltransferase (EC 2.3.1.31), encoded by Flavobacterium_frigidarium_A4_bc51__testmultiplegenomes.RAST.CDS.1931.
- Putrescine + S-Adenosylmethioninamine → H+ + Spermidine + 5-Methylthioadenosine in the cytosol. S adenosylmethioninamine putrescine 3 aminopropyltransferase (EC 2.5.1.16), encoded by Flavobacterium_frigidarium_A4_bc51__testmultiplegenomes.RAST.CDS.656.
- ATP + 5-Methylthio-D-ribose → H+ + ADP + 5-Methylthio-5-deoxy-D-ribose 1-phosphate in the cytosol. ATP S5 methyl 5 thio D ribose 1 phosphotransferase (EC 2.7.1.100), encoded by Flavobacterium_frigidarium_A4_bc51__testmultiplegenomes.RAST.CDS.1329.